Organism: Fragaria vesca
Source: MapMan bin assignment (PLAZA 5.0)

Topoisomerase-VI complex (6):
FvH4_3g29420, FvH4_4g34180, FvH4_4g34230, FvH4_5g03200, FvH4_5g18410, FvH4_7g33320

Accessory protein (1):
FvH4_4g12860

Accessory protein (1):
FvH4_1g00730

Accessory protein (1):
FvH4_7g14300

Accessory protein (1):
FvH4_3g39530

MapMan bin: Cell cycle organisation > mitosis and meiosis > meiotic recombination > meiotic double strand break initiation
Identifier: 13.3.5.2
Parent bin: Cell cycle organisation > mitosis and meiosis > meiotic recombination
Child terms with annotated genes: Cell cycle organisation > mitosis and meiosis > meiotic recombination > meiotic double strand break initiation > meiotic topoisomerase-VI complex (6); Cell cycle organisation > mitosis and meiosis > meiotic recombination > meiotic double strand break initiation > accessory protein (PRD1/MEI1) (1); Cell cycle organisation > mitosis and meiosis > meiotic recombination > meiotic double strand break initiation > accessory protein (PRD2/MEI4) (1); Cell cycle organisation > mitosis and meiosis > meiotic recombination > meiotic double strand break initiation > accessory protein (PRD3/PAIR1) (1); Cell cycle organisation > mitosis and meiosis > meiotic recombination > meiotic double strand break initiation > accessory protein (DFO) (1)
